Organism: Natronosporangium hydrolyticum DSM 106523, genome GCF_016925615.1 (Actinomycetota); 6 of 8 orthologous groups of one pathway present.

- CysN, Sulfate adenylyltransferase large subunit (COG2895; EC 2.7.7.4): JQS43_RS03610 (WP_239677632.1, 429 aa)
- MET3, Sulfate adenylyltransferase small subunit (COG2046; EC 2.7.7.4): JQS43_RS02700 (WP_239677471.1, 508 aa)
- CysC, Adenylylsulfate kinase (COG0529; EC 2.7.1.25): JQS43_RS02700 (WP_239677471.1, 508 aa)
- CysH, Phosphoadenylyl sulfate (PAPS) reductase (COG0175; EC 1.8.4.8): JQS43_RS03605 (WP_239677631.1, 301 aa), JQS43_RS04990 (WP_239677879.1, 239 aa)
- CysI, Sulfite reductase beta subunit (hemoprotein) (COG0155; EC 1.8.1.2): JQS43_RS04985 (WP_239677878.1, 556 aa), JQS43_RS13830 (WP_239674801.1, 412 aa)
- CysK, Cysteine synthase (COG0031; EC 2.5.1.47): JQS43_RS00610 (WP_239677095.1, 365 aa), JQS43_RS04190 (WP_239677734.1, 320 aa), JQS43_RS21770 (WP_239676231.1, 452 aa), JQS43_RS24745 (WP_275580976.1, 365 aa)
Not found in this genome: CysJ (COG0369), CysE (COG1045)

Pathway or system: Cysteine biosynthesis.
